Organism: Galbula dea. Proteins placed by automatic annotation (unreviewed entries).

Sub-pathway: 7,8-dihydroneopterin triphosphate from GTP
Step 1 of 1: GTP cyclohydrolase I (EC 3.5.4.16). Genes: Gch1 (GALDEA_R00607, A0A7K9SFM6)
  GTP + H2O = 7,8-dihydroneopterin 3'-triphosphate + formate + H(+) [RHEA:17473]

Pathway: 7,8-dihydroneopterin triphosphate biosynthesis (cofactor biosynthesis) in Galbula dea.
